trehalose degradation II (cytosolic)

Organism: Beta vulgaris subsp. vulgaris
Source: SugarbeetCyc enzyme list, placed on PMN pathways by enzyme name (computationally predicted pathway/genome database)

Identifier: PWY0-1182
Pathway class: Trehalose Degradation
Linked pathways: α,α-trehalose -> trehalose biosynthesis I; β-D-glucose 6-phosphate -> glycolysis I (from glucose 6-phosphate)
Evidence in the reference record: experimental

Summary (from the reference record of this pathway):
General information: Until recently, the existence of α,α-trehalose (a disaccharide widespread among microorganisms and invertebrates and involved in stress protection, particularly with regard to desiccation, freezing, and heat stress), in vascular plants was under debate. However, trehalose has since been shown to be present in Arabidopsis [PMID 11161063, 11520870]. Trehalase, the enzyme activity that hydrolyses α,α-trehalose, is present in all organs of higher plants, with the highest activities in flowers. In Arabidopsis, trehalase activity is present in multiple tissues and it is particularly high in flowers [PMID 11161063]. In Arabidopsis, the formation of Clubroot, a disease characterized by stunted growth and by gall formation in the root system of infected plants, resulted in a strong increase in trehalase activity in the roots (including the hypocotyls) [PMID 12118885].

Steps:
1. α,α-trehalose + H2O => β-D-glucopyranose + α-D-glucopyranose (EC 3.2.1.28; TREHALA-RXN; location: periplasm (sensu Gram-negative Bacteria), cytosol)
   enzyme: trehalase, encoded by BV5_103540_KOXE, BV_041410_YQQF
2. D-glucopyranose + ATP => D-glucopyranose 6-phosphate + ADP + H+ (EC 2.7.1.1, 2.7.1.2; GLUCOKIN-RXN)
   enzyme: hexokinase, encoded by BV8_191910_FOXQ, BV8_197580_AAUT, BV4_073320_TCOG, BV9_224670_AURC, BV9_224680_AOTE, BV5_124820_XPUM
   enzyme: glucokinase, encoded by BV_019530_DQQR

Genes (9): BV5_103540_KOXE, BV_041410_YQQF, BV8_191910_FOXQ, BV8_197580_AAUT, BV4_073320_TCOG, BV9_224670_AURC, BV9_224680_AOTE, BV_019530_DQQR, BV5_124820_XPUM
